MapMan bin: Vesicle trafficking > post-Golgi trafficking > clathrin coated vesicle (CCV) machinery > CCV plasma membrane detachment > dynamin (DRP2)
Species: Ceratophyllum demersum
Database: MapMan bin assignment (PLAZA 5.0)
Identifier: 22.3.1.9.1
Parent bin: Vesicle trafficking > post-Golgi trafficking > clathrin coated vesicle (CCV) machinery > CCV plasma membrane detachment

Genes assigned to this bin (1):
- CDE07G0866
